Succinyl-CoA degradation in Climacteris rufus

Class: Ketone metabolism. Proteins placed by automatic annotation (unreviewed entries).

Sub-pathway: acetoacetyl-CoA from succinyl-CoA
Step 1 of 1: 3-oxoacid CoA-transferase (EC 2.8.3.5). Genes: Oxct1 (CLIRUF_R09807, A0A7K6QHZ9)
  a 3-oxo acid + succinyl-CoA = a 3-oxoacyl-CoA + succinate [RHEA:24564]
  acetoacetate + succinyl-CoA = acetoacetyl-CoA + succinate [RHEA:25480]
